Organism: Malus domestica
Source: MapMan bin assignment (PLAZA 5.0)

Genes assigned to this bin (11):
MD05G1170400, MD05G1189200, MD06G1226000, MD09G1067300, MD10G1158600, MD13G1061800, MD13G1221800, MD14G1212900, MD16G1060300, MD16G1226700, MD17G1060400

MapMan bin: RNA processing > mRNA sequestration > mRNA endoribonuclease (G3BP)
Identifier: 16.8.1
Parent bin: RNA processing > mRNA sequestration
